Organism: Hyphomonas adhaerens MHS-3. Proteins placed by automatic annotation (unreviewed entries).

Sub-pathway: D-glyceraldehyde 3-phosphate and glycerone phosphate from D-glucose
Step 2 of 4: glucose-6-phosphate isomerase (EC 5.3.1.9). Genes: pgi (HAD_12035, A0A069E7Z8)
  alpha-D-glucose 6-phosphate = beta-D-fructose 6-phosphate [RHEA:11816]

Sub-pathway: D-glyceraldehyde 3-phosphate from glycerone phosphate
Step 1 of 1: triose-phosphate isomerase (EC 5.3.1.1). Genes: tpiA (HAD_13234, A0A069E7F6)
  D-glyceraldehyde 3-phosphate = dihydroxyacetone phosphate [RHEA:18585]

Sub-pathway: pyruvate from D-glyceraldehyde 3-phosphate
Step 2 of 5: phosphoglycerate kinase (EC 2.7.2.3). Genes: pgk (HAD_05480, A0A069E4X7)
  (2R)-3-phosphoglycerate + ATP = (2R)-3-phospho-glyceroyl phosphate + ADP [RHEA:14801]
Step 3 of 5: phosphoglycerate mutase (2,3-diphosphoglycerate-dependent) (EC 5.4.2.11); phosphoglycerate mutase (2,3-diphosphoglycerate-independent) (EC 5.4.2.12). Genes: gpmA (HAD_04170, A0A069E4A4)
  (2R)-2-phosphoglycerate = (2R)-3-phosphoglycerate [RHEA:15901]
Step 4 of 5: phosphopyruvate hydratase (EC 4.2.1.11). Genes: eno (HAD_12814, A0A069E226)
  (2R)-2-phosphoglycerate = phosphoenolpyruvate + H2O [RHEA:10164]
Step 5 of 5: pyruvate kinase (EC 2.7.1.40). Genes: HAD_11280 (A0A069E7N1)
  pyruvate + ATP = phosphoenolpyruvate + ADP + H(+) [RHEA:18157]

Not placed at a step:
Other members. Genes: HAD_05485 (A0A069E4U6)

Pathway: glycolysis (carbohydrate degradation) in Hyphomonas adhaerens MHS-3.
